Organism: Erigeron canadensis
Source: MapMan bin assignment (PLAZA 5.0)

Genes assigned to this bin (2):
- ECA246G4258
- ECA232G0018

MapMan bin: Coenzyme metabolism > iron-sulfur cluster assembly machinery > plastidial SUF system > assembly phase > SUF-SE sulfur transfer complex > cysteine desulfurase activator component SUF-E2/3
Identifier: 7.11.1.1.2.3
Parent bin: Coenzyme metabolism > iron-sulfur cluster assembly machinery > plastidial SUF system > assembly phase > SUF-SE sulfur transfer complex
